# Purine metabolism - Mediterraneibacter gnavus
KEGG pathway rgn00230
Organism: Mediterraneibacter gnavus (Prokaryotes > Bacteria > Clostridia > Mediterraneibacter)
The steps and any description are KEGG's general ones. This genome's genes are matched to them by orthology.
Class: Metabolism > Nucleotide metabolism

De novo purine biosynthesis, PRPP + glutamine => IMP (module M00048, partly present):
1. 5-Phospho-alpha-D-ribose 1-diphosphate + L-Glutamine => 5-Phosphoribosylamine. 5-Phosphoribosylamine + Diphosphate + L-Glutamate <=> L-Glutamine + 5-Phospho-alpha-D-ribose 1-diphosphate + H2O (R01072, EC 2.4.2.14). Catalysed by amidophosphoribosyltransferase: purF (RGna_04925).
2. 5-Phosphoribosylamine => 5'-Phosphoribosylglycinamide. ATP + 5-Phosphoribosylamine + Glycine <=> ADP + Orthophosphate + 5'-Phosphoribosylglycinamide (R04144, EC 6.3.4.13). Catalysed by phosphoribosylamine---glycine ligase: RGna_07700.
3. 5'-Phosphoribosylglycinamide => 5'-Phosphoribosyl-N-formylglycinamide. 10-Formyltetrahydrofolate + 5'-Phosphoribosylglycinamide <=> Tetrahydrofolate + 5'-Phosphoribosyl-N-formylglycinamide (R04325, EC 2.1.2.2). Catalysed by phosphoribosylglycinamide formyltransferase 1: RGna_07705.
4. 5'-Phosphoribosyl-N-formylglycinamide => 2-(Formamido)-N1-(5'-phosphoribosyl)acetamidine. ATP + 5'-Phosphoribosyl-N-formylglycinamide + L-Glutamine + H2O <=> ADP + Orthophosphate + 2-(Formamido)-N1-(5'-phosphoribosyl)acetamidine + L-Glutamate (R04463, EC 6.3.5.3). Catalysed by phosphoribosylformylglycinamidine synthase: RGna_01050.
5. 2-(Formamido)-N1-(5'-phosphoribosyl)acetamidine => Aminoimidazole ribotide. ATP + 2-(Formamido)-N1-(5'-phosphoribosyl)acetamidine <=> ADP + Orthophosphate + Aminoimidazole ribotide (R04208, EC 6.3.3.1). Catalysed by phosphoribosylformylglycinamidine cyclo-ligase: RGna_07710.
6. Aminoimidazole ribotide => 5-Carboxyamino-1-(5-phospho-D-ribosyl)imidazole. Reaction R07404. No gene is listed for this step.
7. 5-Carboxyamino-1-(5-phospho-D-ribosyl)imidazole <=> 1-(5-Phospho-D-ribosyl)-5-amino-4-imidazolecarboxylate (R07405, EC 5.4.99.18). Catalysed by 5-(carboxyamino)imidazole ribonucleotide mutase: purE (RGna_07715).
8. 1-(5-Phospho-D-ribosyl)-5-amino-4-imidazolecarboxylate <=> 1-(5'-Phosphoribosyl)-5-amino-4-(N-succinocarboxamide)-imidazole. ATP + 1-(5-Phospho-D-ribosyl)-5-amino-4-imidazolecarboxylate + L-Aspartate <=> ADP + Orthophosphate + 1-(5'-Phosphoribosyl)-5-amino-4-(N-succinocarboxamide)-imidazole (R04591, EC 6.3.2.6). Catalysed by phosphoribosylaminoimidazole-succinocarboxamide synthase: RGna_04930.
9. 1-(5'-Phosphoribosyl)-5-amino-4-(N-succinocarboxamide)-imidazole <=> 1-(5'-Phosphoribosyl)-5-amino-4-imidazolecarboxamide. 1-(5'-Phosphoribosyl)-5-amino-4-(N-succinocarboxamide)-imidazole <=> Fumarate + 1-(5'-Phosphoribosyl)-5-amino-4-imidazolecarboxamide (R04559, EC 4.3.2.2). Catalysed by adenylosuccinate lyase: RGna_04920.
10. 1-(5'-Phosphoribosyl)-5-amino-4-imidazolecarboxamide => 1-(5'-Phosphoribosyl)-5-formamido-4-imidazolecarboxamide. 10-Formyltetrahydrofolate + 1-(5'-Phosphoribosyl)-5-amino-4-imidazolecarboxamide <=> Tetrahydrofolate + 1-(5'-Phosphoribosyl)-5-formamido-4-imidazolecarboxamide (R04560, EC 2.1.2.3). Catalysed by phosphoribosylaminoimidazolecarboxamide formyltransferase / IMP cyclohydrolase: RGna_14240.
11. 1-(5'-Phosphoribosyl)-5-formamido-4-imidazolecarboxamide <=> IMP. IMP + H2O <=> 1-(5'-Phosphoribosyl)-5-formamido-4-imidazolecarboxamide (R01127, EC 3.5.4.10). Catalysed by phosphoribosylaminoimidazolecarboxamide formyltransferase / IMP cyclohydrolase: RGna_14240; IMP cyclohydrolase: RGna_14235.

Guanine ribonucleotide biosynthesis, IMP => GDP,GTP (module M00050, partly present):
1. IMP => Xanthosine 5'-phosphate. IMP + NAD+ + H2O <=> Xanthosine 5'-phosphate + NADH + H+ (R01130, EC 1.1.1.205). Catalysed by IMP dehydrogenase: RGna_15945.
2. Xanthosine 5'-phosphate => GMP. ATP + Xanthosine 5'-phosphate + Ammonia <=> AMP + Diphosphate + GMP (R01230, EC 6.3.5.2). Catalysed by GMP synthase (glutamine-hydrolysing): RGna_09805. Alternatively: ATP + Xanthosine 5'-phosphate + L-Glutamine + H2O <=> AMP + Diphosphate + GMP + L-Glutamate (R01231, EC 6.3.5.2). Catalysed by GMP synthase (glutamine-hydrolysing): RGna_09805.
3. GMP <=> GDP. ATP + GMP <=> ADP + GDP (R00332, EC 2.7.4.8). Catalysed by guanylate kinase: RGna_02200, RGna_02705, RGna_11695.
4. GDP <=> GTP. Reaction R00330. No gene is listed for this step.

Adenine ribonucleotide degradation, AMP => Urate (module M00958, partly present):
1. AMP => IMP. Reaction R00181. No gene is listed for this step.
2. IMP => Inosine. Reaction R01126. No gene is listed for this step.
3. From the substrate of step 1: AMP => Adenosine. Reaction R00183. No gene is listed for this step.
4. Adenosine => Inosine. Adenosine + H2O <=> Inosine + Ammonia (R01560, EC 3.5.4.4). Catalysed by adenosine deaminase: add (RGna_07645); purine-nucleoside/S-methyl-5'-thioadenosine phosphorylase / adenosine deaminase: pgeF (RGna_06330).
5. Inosine <=> Hypoxanthine. Inosine + Orthophosphate <=> Hypoxanthine + alpha-D-Ribose 1-phosphate (R01863, EC 2.4.2.1). Catalysed by purine-nucleoside phosphorylase: RGna_07655; purine-nucleoside/S-methyl-5'-thioadenosine phosphorylase / adenosine deaminase: pgeF.
6. Hypoxanthine => Xanthine. Hypoxanthine + NAD+ + H2O <=> Xanthine + NADH + H+ (R01768, EC 1.17.1.4). Catalysed by xanthine dehydrogenase molybdenum-binding subunit: RGna_16880; xanthine dehydrogenase FAD-binding subunit: RGna_16885; xanthine dehydrogenase iron-sulfur-binding subunit: RGna_16890.
7. Xanthine => Urate. Xanthine + NAD+ + H2O <=> Urate + NADH + H+ (R02103, EC 1.17.1.4). Catalysed by xanthine dehydrogenase molybdenum-binding subunit: RGna_16880; xanthine dehydrogenase FAD-binding subunit: RGna_16885; xanthine dehydrogenase iron-sulfur-binding subunit: RGna_16890.

Adenine ribonucleotide biosynthesis, IMP => ADP,ATP (module M00049, partly present):
1. IMP => N6-(1,2-Dicarboxyethyl)-AMP. GTP + IMP + L-Aspartate <=> GDP + Orthophosphate + N6-(1,2-Dicarboxyethyl)-AMP (R01135, EC 6.3.4.4). Catalysed by adenylosuccinate synthase: RGna_01205.
2. N6-(1,2-Dicarboxyethyl)-AMP => AMP. N6-(1,2-Dicarboxyethyl)-AMP <=> Fumarate + AMP (R01083, EC 4.3.2.2). Catalysed by adenylosuccinate lyase: RGna_04920.
3. AMP <=> ADP. ATP + AMP <=> 2 ADP (R00127, EC 2.7.4.3). Catalysed by adenylate kinase: RGna_08200.
4. ADP <=> ATP. Reaction R00331. No gene is listed for this step.

Guanine ribonucleotide degradation, GMP => Urate (module M00959, partly present):
1. GMP => Guanosine. Reaction R01227. No gene is listed for this step.
2. Guanosine <=> Guanine. Guanosine + Orthophosphate <=> Guanine + alpha-D-Ribose 1-phosphate (R02147, EC 2.4.2.1). Catalysed by purine-nucleoside phosphorylase: RGna_07655; purine-nucleoside/S-methyl-5'-thioadenosine phosphorylase / adenosine deaminase: pgeF.
3. Guanine => Xanthine. Guanine + H2O <=> Xanthine + Ammonia (R01676, EC 3.5.4.3). Catalysed by guanine deaminase: RGna_16875.
4. Xanthine => Urate. Reaction R02103 (RGna_16880, RGna_16885, RGna_16890), as in step 7 of module M00958.

Further reactions:
D-Ribose 5-phosphate => 5-Phospho-alpha-D-ribose 1-diphosphate. ATP + D-Ribose 5-phosphate <=> AMP + 5-Phospho-alpha-D-ribose 1-diphosphate (R01049, EC 2.7.6.1). Catalysed by ribose-phosphate pyrophosphokinase: RGna_02090, RGna_08915.
Adenine => Hypoxanthine. Adenine + H2O <=> Hypoxanthine + Ammonia (R01244, EC 3.5.4.2). Catalysed by adenine deaminase: ade (RGna_06030), RGna_06035.
Hypoxanthine => IMP. IMP + Diphosphate <=> Hypoxanthine + 5-Phospho-alpha-D-ribose 1-diphosphate (R01132, EC 2.4.2.8). Catalysed by hypoxanthine phosphoribosyltransferase: hpt (RGna_10530).
Adenine <=> Deoxyadenosine. Deoxyadenosine + Orthophosphate <=> Adenine + 2-Deoxy-D-ribose 1-phosphate (R02557, EC 2.4.2.1). Catalysed by purine-nucleoside phosphorylase: RGna_07655.
dAMP <=> dADP. ATP + dAMP <=> ADP + dADP (R01547, EC 2.7.4.3). Catalysed by adenylate kinase: RGna_08200.
Deoxyadenosine => Deoxyinosine. Deoxyadenosine + H2O <=> Deoxyinosine + Ammonia (R02556, EC 3.5.4.4). Catalysed by adenosine deaminase: add.
Deoxyinosine <=> Hypoxanthine. Deoxyinosine + Orthophosphate <=> Hypoxanthine + 2-Deoxy-D-ribose 1-phosphate (R02748, EC 2.4.2.1). Catalysed by purine-nucleoside phosphorylase: RGna_07655.
Adenosine <=> Adenine. Adenosine + Orthophosphate <=> Adenine + alpha-D-Ribose 1-phosphate (R01561, EC 2.4.2.1). Catalysed by purine-nucleoside phosphorylase: RGna_07655; purine-nucleoside/S-methyl-5'-thioadenosine phosphorylase / adenosine deaminase: pgeF.
Xanthine => Xanthosine 5'-phosphate. Xanthosine 5'-phosphate + Diphosphate <=> Xanthine + 5-Phospho-alpha-D-ribose 1-diphosphate (R02142, EC 2.4.2.22, 2.4.2.8). Catalysed by hypoxanthine phosphoribosyltransferase: hpt; xanthine phosphoribosyltransferase: RGna_12485.
Xanthosine <=> Xanthine. Xanthosine + Orthophosphate <=> Xanthine + alpha-D-Ribose 1-phosphate (R02297, EC 2.4.2.1). Catalysed by purine-nucleoside phosphorylase: RGna_07655.
Carbamoyl phosphate => HCO3- + Ammonia. ATP + Ammonia + HCO3- <=> ADP + Carbamoyl phosphate + H2O (R00150, EC 2.7.2.2). Catalysed by carbamate kinase: RGna_13630, arcC (RGna_16150).
P1,P4-Bis(5'-adenosyl)tetraphosphate => ADP. P1,P4-Bis(5'-adenosyl)tetraphosphate + H2O <=> 2 ADP (R00125, EC 3.6.1.41). Catalysed by bis(5'-nucleosyl)-tetraphosphatase (symmetrical): RGna_03140.
ADP => dADP. dADP + Thioredoxin disulfide + H2O <=> Thioredoxin + ADP (R02017, EC 1.17.4.1). Catalysed by ribonucleoside-diphosphate reductase alpha chain: RGna_08020; ribonucleoside-diphosphate reductase beta chain: RGna_08025.
ATP => dATP. ATP + Formate <=> dATP + CO2 + H2O (R11634, EC 1.1.98.6). Catalysed by ribonucleoside-triphosphate reductase (formate): nrdD (RGna_01265), nrdD (RGna_02720), RGna_12620.
Guanine => GMP. GMP + Diphosphate <=> Guanine + 5-Phospho-alpha-D-ribose 1-diphosphate (R01229, EC 2.4.2.22, 2.4.2.8). Catalysed by hypoxanthine phosphoribosyltransferase: hpt; xanthine phosphoribosyltransferase: RGna_12485.
GDP => dGDP. dGDP + Thioredoxin disulfide + H2O <=> GDP + Thioredoxin (R02019, EC 1.17.4.1). Catalysed by ribonucleoside-diphosphate reductase alpha chain: RGna_08020; ribonucleoside-diphosphate reductase beta chain: RGna_08025.
dGTP => dGMP. dGTP + H2O <=> dGMP + Diphosphate (R01855, EC 3.6.1.-). Catalysed by XTP/dITP diphosphohydrolase: RGna_07980.
dGMP <=> dGDP. ATP + dGMP <=> ADP + dGDP (R02090, EC 2.7.4.8). Catalysed by guanylate kinase: RGna_02200, RGna_02705, RGna_11695.
N6-Succino-2-amino-2'-deoxyadenylate => dZMP. N6-Succino-2-amino-2'-deoxyadenylate <=> dZMP + Fumarate (R12851, EC 4.3.2.2). Catalysed by adenylosuccinate lyase: RGna_04920.
dZMP => dZDP. dZMP + ATP <=> dZDP + ADP (R12852, EC 2.7.4.8). Catalysed by guanylate kinase: RGna_02200, RGna_02705, RGna_11695.
Deoxyguanosine <=> Guanine. Deoxyguanosine + Orthophosphate <=> Guanine + 2-Deoxy-D-ribose 1-phosphate (R01969, EC 2.4.2.1). Catalysed by purine-nucleoside phosphorylase: RGna_07655.
dGTP => Deoxyguanosine. dGTP + H2O <=> Deoxyguanosine + Triphosphate (R01856, EC 3.1.5.1). Catalysed by dGTPase: RGna_12650.
GTP => Guanosine 3'-diphosphate 5'-triphosphate. ATP + GTP <=> AMP + Guanosine 3'-diphosphate 5'-triphosphate (R00429, EC 2.7.6.5). Catalysed by GTP diphosphokinase / guanosine-3',5'-bis(diphosphate) 3'-diphosphatase: RGna_05900; GTP pyrophosphokinase: RGna_07430, RGna_14755.
Guanosine 3',5'-bis(diphosphate) <=> GDP. Guanosine 3',5'-bis(diphosphate) + H2O <=> GDP + Diphosphate (R00336, EC 3.1.7.2). Catalysed by GTP diphosphokinase / guanosine-3',5'-bis(diphosphate) 3'-diphosphatase: RGna_05900.
GTP => dGTP. GTP + Formate <=> dGTP + CO2 + H2O (R11633, EC 1.1.98.6). Catalysed by ribonucleoside-triphosphate reductase (formate): nrdD, RGna_12620.
ITP => IMP. ITP + H2O <=> IMP + Diphosphate (R00720, EC 3.6.1.66). Catalysed by XTP/dITP diphosphohydrolase: RGna_07980.
ADP-ribose => D-Ribose 5-phosphate. ADP-ribose + H2O <=> AMP + D-Ribose 5-phosphate (R01054, EC 3.6.1.13, 3.6.1.-). Catalysed by ADP-ribose diphosphatase: RGna_04770.
alpha-D-Ribose 1-phosphate <=> D-Ribose 5-phosphate (R01057, EC 5.4.2.2, 5.4.2.7). Catalysed by phosphoglucomutase: RGna_10570; phosphopentomutase: RGna_07695.
XTP => Xanthosine 5'-phosphate. XTP + H2O <=> Xanthosine 5'-phosphate + Diphosphate (R02720, EC 3.6.1.66). Catalysed by XTP/dITP diphosphohydrolase: RGna_07980.
dITP => 2'-Deoxyinosine 5'-phosphate. dITP + H2O <=> 2'-Deoxyinosine 5'-phosphate + Diphosphate (R03531, EC 3.6.1.66). Catalysed by XTP/dITP diphosphohydrolase: RGna_07980.

Modules complete in this genome:
PRPP biosynthesis, ribose-5P => PRPP (M00005)
